Alanine, aspartate and glutamate metabolism - Neisseria brasiliensis
KEGG pathway nbl00250
Organism: Neisseria brasiliensis (Prokaryotes > Bacteria > Betaproteobacteria > Neisseria)
Genes are placed on KEGG's reference pathway by orthology. The organism may not use every step.
Class: Metabolism > Amino acid metabolism

## Reactions
Succinate semialdehyde => Succinate. Succinate semialdehyde + NAD+ + H2O <=> Succinate + NADH + H+ (R00713, EC 1.2.1.16, 1.2.1.24). Catalysed by succinate-semialdehyde dehydrogenase / glutarate-semialdehyde dehydrogenase: GJV52_01970; succinate-semialdehyde dehydrogenase: GJV52_10545.
Succinate semialdehyde => Succinate. Succinate semialdehyde + NADP+ + H2O <=> Succinate + NADPH + H+ (R00714, EC 1.2.1.16, 1.2.1.79). Catalysed by succinate-semialdehyde dehydrogenase / glutarate-semialdehyde dehydrogenase: GJV52_01970; succinate-semialdehyde dehydrogenase: GJV52_10545.
L-Glutamate <=> Ammonia + 2-Oxoglutarate. L-Glutamate + NAD+ + H2O <=> 2-Oxoglutarate + Ammonia + NADH + H+ (R00243, EC 1.4.1.2). Catalysed by glutamate dehydrogenase: GJV52_01605.
L-Glutamate <=> Ammonia + 2-Oxoglutarate. L-Glutamate + NADP+ + H2O <=> 2-Oxoglutarate + Ammonia + NADPH + H+ (R00248, EC 1.4.1.4). Catalysed by glutamate dehydrogenase (NADP+): GJV52_02975.
L-Glutamate => L-Glutamine. ATP + L-Glutamate + Ammonia <=> ADP + Orthophosphate + L-Glutamine (R00253, EC 6.3.1.2). Catalysed by glutamine synthetase: glnA (GJV52_08330).
L-Glutamine => Ammonia + L-Glutamate. L-Glutamine + H2O <=> L-Glutamate + Ammonia (R00256, EC 6.3.5.5). Catalysed by carbamoyl-phosphate synthase large subunit: carB (GJV52_04040), GJV52_08095; carbamoyl-phosphate synthase small subunit: carA (GJV52_04025).
L-Glutamine => Carbamoyl phosphate. 2 ATP + L-Glutamine + HCO3- + H2O <=> 2 ADP + Orthophosphate + L-Glutamate + Carbamoyl phosphate (R00575, EC 6.3.5.5). Catalysed by carbamoyl-phosphate synthase large subunit: carB, GJV52_08095; carbamoyl-phosphate synthase small subunit: carA.
L-Glutamine => D-Glucosamine 6-phosphate. L-Glutamine + D-Fructose 6-phosphate <=> L-Glutamate + D-Glucosamine 6-phosphate (R00768, EC 2.6.1.16). Catalysed by glutamine---fructose-6-phosphate transaminase (isomerizing): glmS (GJV52_06065).
L-Glutamine => 5-Phosphoribosylamine. 5-Phosphoribosylamine + Diphosphate + L-Glutamate <=> L-Glutamine + 5-Phospho-alpha-D-ribose 1-diphosphate + H2O (R01072, EC 2.4.2.14). Catalysed by amidophosphoribosyltransferase: purF (GJV52_01525).
L-Alanine <=> Pyruvate. L-Alanine + 2-Oxoglutarate <=> Pyruvate + L-Glutamate (R00258, EC 2.6.1.2). Catalysed by alanine-synthesizing transaminase: GJV52_12915.
L-Aspartate <=> Oxaloacetate. L-Aspartate + 2-Oxoglutarate <=> Oxaloacetate + L-Glutamate (R00355, EC 2.6.1.1). Catalysed by aspartate aminotransferase: GJV52_01770.
L-Aspartate => Oxaloacetate. L-Aspartate + H2O + Oxygen <=> Oxaloacetate + Ammonia + Hydrogen peroxide (R00357, EC 1.4.3.16). Catalysed by L-aspartate oxidase: nadB (GJV52_07875).
L-Asparagine => L-Aspartate. L-Asparagine + H2O <=> L-Aspartate + Ammonia (R00485, EC 3.5.1.1). Catalysed by L-asparaginase: GJV52_01820.
L-Aspartate => Fumarate. L-Aspartate <=> Fumarate + Ammonia (R00490, EC 4.3.1.1). Catalysed by aspartate ammonia-lyase: aspA (GJV52_12920).
L-Aspartate => N6-(1,2-Dicarboxyethyl)-AMP. GTP + IMP + L-Aspartate <=> GDP + Orthophosphate + N6-(1,2-Dicarboxyethyl)-AMP (R01135, EC 6.3.4.4). Catalysed by adenylosuccinate synthase: GJV52_10035.
N6-(1,2-Dicarboxyethyl)-AMP => Fumarate. N6-(1,2-Dicarboxyethyl)-AMP <=> Fumarate + AMP (R01083, EC 4.3.2.2). Catalysed by adenylosuccinate lyase: purB (GJV52_05150).
L-Aspartate => N-Carbamoyl-L-aspartate. Carbamoyl phosphate + L-Aspartate <=> Orthophosphate + N-Carbamoyl-L-aspartate (R01397, EC 2.1.3.2). Catalysed by aspartate carbamoyltransferase catalytic subunit: pyrB (GJV52_06245); aspartate carbamoyltransferase regulatory subunit: GJV52_06250.
L-Aspartate => N-(L-Arginino)succinate. ATP + L-Citrulline + L-Aspartate <=> AMP + Diphosphate + N-(L-Arginino)succinate (R01954, EC 6.3.4.5). Catalysed by argininosuccinate synthase: argG (GJV52_04595).
N-(L-Arginino)succinate => Fumarate. N-(L-Arginino)succinate <=> Fumarate + L-Arginine (R01086, EC 4.3.2.1). Catalysed by argininosuccinate lyase: argH (GJV52_01585).
